16S rRNA modification in Mergibacter septicus 27517-4-I1

Genome GCF_003265225.1 (Gammaproteobacteria); 12 of 16 orthologous groups present.

- RsmA, 16S rRNA A1518 and A1519 N6-dimethyltransferase RsmA/KsgA/DIM1 (COG0030; EC 2.1.1.182): CEP47_RS06270 (WP_261920432.1, 274 aa)
- RsmB, 16S rRNA C967 or C1407 C5-methylase, RsmB/RsmF family (COG0144; EC 2.1.1.176): CEP47_RS08485 (WP_261921036.1, 451 aa)
- RsmC, 16S rRNA G1207 or 23S rRNA G1835 methylase RsmC/RlmG (COG2813; EC 2.1.1.172;EC 2.1.1.174): CEP47_RS04185 (WP_261920811.1, 335 aa)
- RsmD, 16S rRNA G966 N2-methylase RsmD (COG0742; EC 2.1.1.171): CEP47_RS08285 (WP_261920089.1, 203 aa)
- RsmE, 16S rRNA U1498 N3-methylase RsmE (COG1385; EC 2.1.1.193): CEP47_RS06245 (WP_261920437.1, 244 aa)
- RsmG, 16S rRNA G527 N7-methylase RsmG (COG0357; EC 2.1.1.170): CEP47_RS07960 (WP_261920145.1, 214 aa)
- RmsH, 16S rRNA C1402 N4-methylase RsmH (COG0275; EC 2.1.1.199): CEP47_RS01870 (WP_261919678.1, 322 aa)
- RsmI, 16S rRNA C1402 (ribose-2'-O) methylase RsmI (COG0313; EC 2.1.1.198): CEP47_RS03040 (WP_261919467.1, 280 aa)
- RimM, 16S rRNA maturation factor RimM (COG0806): CEP47_RS05040 (WP_261920656.1, 174 aa)
- RsuA, 16S rRNA U516 or 23S rRNA U2605 pseudouridylate synthase RsuA (COG1187; EC 5.4.99.19): CEP47_RS02970 (WP_261919480.1, 359 aa), CEP47_RS06570 (WP_261920377.1, 240 aa), CEP47_RS07370 (WP_261920247.1, 231 aa)
- YbeY, 16S rRNA maturation RNase YbeY (COG0319): CEP47_RS02025 (WP_261919653.1, 155 aa)
- RlmE, 16S rRNA U1369 methylase RlmE/FtsJ (COG0293): CEP47_RS02630 (WP_261919545.1, 209 aa)
Not found in this genome: IMP4 (COG2136), Nop10 (COG2260), Tsr3 (COG2042), GAR1 (COG3277)
